Reactions with no subsystem in Aspergillus niger (part 18 of 18)
Subsystem of Ani_draft_comp (panAsp-GEM), a genome-scale metabolic model of Aspergillus niger. It holds 1491 reactions and 1006 genes.

1392. Pimelyl-CoA Synthetase (r2131), EC 6.2.1.14
   CoA + ATP + Pimelic acid => 6-Carboxyhexanoyl-CoA + AMP + Pyrophosphate  (peroxisome)
   Genes: 1076439;1137313;1077642;1091082;1176684;1091827;1153293;1076387;1091534;48951

1393. 8-Amino-7-oxononanoate synthase (r108), EC 2.3.1.47
   6-Carboxyhexanoyl-CoA + L-Alanine => 8-Amino-7-oxononanoate; KAPA + CoA + CO2  (peroxisome)
   Genes: 1014463;1134198;1164048;1120097;200589;1157736;1104466;1151240;1183774;1173454;1086878;1062564;1120098;1086250;1104467;1062794;1014459

1394. endo-beta-1,4-mannanase (r2146), EC 3.2.1.25
   H2O + 2 beta-1,4-Mannan => beta-mannobiose  (extracellular)
   Genes: 1168065;1224723;1139413;1187997;1178838;1066076;1112338;1112339;1127987;1127986;1095798;1096067;1224725;1160411;1154706;1063512;1224727 or 1143160;50378;1163294;1084949;1084994;1084679;1182993;1172363;1102994;1102996;1102995;1118609;1118610;1118611;1150528;1071528;1157235;1010320;1077730;1133110;1072936

1395. endo-beta-1,4-mannanase (r2845), EC 3.2.1.25
   H2O + beta-mannobiose => 2 D-Mannose  (extracellular)
   Genes: 1168065;1224723;1139413;1187997;1178838;1066076;1112338;1112339;1127987;1127986;1095798;1096067;1224725;1160411;1154706;1063512;1224727 or 1143160;50378;1163294;1084949;1084994;1084679;1182993;1172363;1102994;1102996;1102995;1118609;1118610;1118611;1150528;1071528;1157235;1010320;1077730;1133110;1072936

1396. alpha-xylosidase (r2147), EC 3.2.1.177
   H2O + xyloglucan (beta-1,4-glucose backbone with alpha-6,1-Xylose) => D-Xylose + 1,4-beta-D-glucan  (extracellular)
   Genes: 1125864;1167031;1138017;1092958;1186907;1177413;1110225;1030683;1182164;1162503;1006325;1142444;1006321;1132103;1171322;52011;1070107;191511 or 1079722;1201042;1115059;1115057;1115058;1161433;1181004;43342;1066362;1080298;1080168;1060851;1130673;1148973;1169818;1099455;1099454;1156008;1064859;1099456

1397. endo-glucanase (r2149), EC 3.2.1.84
   H2O + 1,4-beta-D-glucan => D-Glucose  (extracellular)
   Genes: 1161846;1170337;1181445;1141863;211053;1002825;1131171 or 1064599;1061285;1083820;1149853;1082400;1084117;206333;1101436;1063779;1204748;1204750;1156699;1101437;1171203;1101438;1182071;1117051;1117050;1131989;1204746;1162419;1117049 or 1102386;1102387;1102388;1117996;1117995;205580;1117997;1077507;1182702;1157037;1132719;1083152;1083296;1171960;1082350;1150254;1206658;1076077;1069885;1163012;1158199;1151837;1135259;1213062;1164871;1184646;1174563;209376;1018905;1018906;1144518 or 1176816;1028247;1146078;1146077;1137441;1109202;1109201;1166582;1186436;1028248;214608;1074161;1073599;1078016;1109200

1398. exo-inulinase (r2148), EC 3.2.1.7
   H2O + Inulin => D-Fructose  (extracellular)
   Genes: 1103942;1209350;1173080;1183479;1085680;1119573;1133827;1163768;1209346;1079222;1209352;1119574;1103943;1085619;1079558;56664 or 52928;1066046;1059843;1096441;1096235;1154515;1095607;1178577;1139155;1062400

1399. Pectin methyl esterase (r2151), EC 3.1.1.11
   H2O + Methylated galacturonate => Methanol + Polygalacturonate  (extracellular)
   Genes: 1177466;1062222;1138072;1092663;1093237;1064109;1093059;1153859;1061573;44585;1220966

1400. Endo-Polygalacturonase (r2150)
   H2O + Polygalacturonate => D-Galacturonate  (extracellular)
   Genes: 1150244;1206646;141677;1206645;1132707;1171945;1077793;1082873;1206644 or 1137450;1219161;1176825;1186445;1132949;1172259;1084728;1084823;1084929;1078699;43957;1074046;1150449;1075598;1133005;1157173;1143099;1143098;1118423;1118421;1118422;1163206;1172199;46255;1102809;1102811;1102810;1182901;1009998;1009997;1150409;1084067;1083709;1084209;1124848;1124849;1124850;1176824;1109219;1109218;1186444;1109217;1153389;1146088;1146089;1159407;1092488;1092443;1092441;1028309;214598;1070504;1076361;1069619;1070848;1077727;1077805;1010000;1092302;1092263;1092437;1070507;1076797;1076498;1092449;1067300;143462;1166590 or 1173697;1183946;1079460;1087132;1165285;1157837;1214631;182156;1135765;1134425;52219;1164211;1143907;1015251;1158469;1106421;1106422;1106423;1086365;1120336;1120335;1120334;1175095;1086768;1151375;1089162;1104704;1104703;1104702;1152175;1122061;1122060;1122059;1185075;1079324;1089600;1089008;1072971;1079524;1079285;1079672

1401. endo-alpha-1,3-glucanase (r2152), EC 3.2.1.84
   H2O + alpha 1,3-glucan => D-Glucose  (extracellular)
   Genes: 1105594;1087190;1121230;1105593;1087687;1121232;1212999;1164848;1074017;1212997;1087830;1105592;1121231;1135232;1073385;1079047;1135231;1164847;1184621;1174536;209410;1018754;1184622;1174537;1174539;1184624;180777;1135233;1164849;1018763;1144494;1144492;1144493;1184623;1174538;1018764

1402. alpha-arabinofuranosidase (r2153), EC 3.2.1.55
   H2O + Arabinan => L-Arabinose  (extracellular)
   Genes: 1114888;1114886;1114887;1141406;1169651;1180913;1000259;1099286;1099285;1099284;1155944;1148856;1130519;1080321;1161350;203143;1088509;1080139;1080167;1079145;1152449;1136186;1089582;1122775;1122774;1122776;1158712;1023151;197735;1089633;1175528;1165643;1145253;1145254;1185446;1107137;1107138;1107139;1079223;1073640;1079607;1076035;1077563 or 1059114;1104492;1104493;1104494;1164065;1086579;1086855;1183792;1151252;1087137;1120123;1120124;1120125;1157748;1134216;1060384;1173477;200605;1079514

1403. Rhamnogalacturonan Hydrolase (r2154)
   2 H+ + H2O + Rhamnogalacturonan => D-Galacturonate + L-Rhamnose  (extracellular)
   Genes: 1068630;1149373;1081384;211162;1080849;1081196;1100474;1100475;1100476;1116079;1181548;1170463;1116081;1116080;1161943;1156348;1003328;1064640;1064024;1131290;1003329;1141947;1116082;1116083;1116084;1131291;1170464;1081484;1075517;1181549;1080888;1081232;1100479;1100478;1100477;1161944;211163;1069302;1156349;1076863;1003330;1149374;1133318;1103255;1103256;1172566;1103254;1150692;1078065;1208035;1183104;1163408;1157328;1072431;1118870;1118871;1118872;189722;1084521;1084811;1074931;1084882;1095548;1065557;1139401;1096597;1065346;1178826;178393;1068399;1095698;1154696;1141946;1141948

1404. 1,2-alpha-mannosidase (r2157), EC 3.2.1.24
   H2O + 1,2-alpha-mannobiose => 2 D-Mannose  (extracellular)

1405. (2R,3S)-dimethylmalate lyase (r2158), EC 4.1.3.32
   (2R,3S)-2,3-dimethylmalic acid => Propanoate + Pyruvate  (cytoplasm)
   Genes: 1164837;1135218;1136627;1165986;1064147;1145545;1145544;1123531;1123530;1123529;1158963;1059693;1091006;57241;1024893;1175985;1065334;1152779;1107889;1107891;1107890;1185803;1090681;1090589;1184610;1174524;1151817;180171;1158183;1018691;1144480

1406. N-ribosyl-purine ribohydrolase (r2160), EC 3.2.2.1
   H2O + NAD+ => Adenine + Deadenylated NAD  (cytoplasm)
   Genes: 1140609;1169013;55818;1189010;1180075;1041328

1407. Deglycosylation of Phlorizin; Glucosidase (r2162)
   H2O + Phlorizin => D-Glucose + Phloretin  (extracellular)

1408. Phloretin hydrolase (r2161), EC 3.7.1.4
   H2O + Phloretin => Phloroglucinol + Phloretic acid  (extracellular)
   Genes: 1186790;1186791;1177275;1159666;1110000;1109998;1109995;1109999;1166925;1166924;1092968;1137889;213437;1093548;1153724;1030027;1125634;1125631;1125635;1125636;1059784;1093755;1061620;1068398;1030032

1409. Hydration of NADH at high temperatures (NE15)
   H2O + NADH => (R)-NADHX  (cytoplasm)

1410. NADHX epimerase (r2163)
   (S)-NADHX <=> (R)-NADHX  (cytoplasm)
   Genes: 1166975;1137941;1159705;1220597;1125747;1125748;1125749;1110113;1110111;1110112;1186845;1177333;1153764;1092743;1092610;1093332;1077126;1072740;1078659;191282;1220601

1411. Hydration of NADH at high temperatures (NE16)
   H2O + NADH => (S)-NADHX  (cytoplasm)

1412. NADHX reductase (r2164)
   ATP + (S)-NADHX => ADP + NADH + Orthophosphate  (cytoplasm)
   Genes: 1176690;1186340;53577;1166490;1218839;1137319;1091266;1091942;1218838;1091541;1069133;1076279;1073198;1124664;1124665;1124663;1109021;1109022;1109023

1413. Hydration of NADPH at high temperatures (NE17)
   H2O + NADPH => (R)-NADPHX  (cytoplasm)

1414. NADPHX epimerase (r2165)
   (R)-NADPHX <=> (S)-NADPHX  (cytoplasm)
   Genes: 1166975;1137941;1159705;1220597;1125747;1125748;1125749;1110113;1110111;1110112;1186845;1177333;1153764;1092743;1092610;1093332;1077126;1072740;1078659;191282;1220601

1415. NADPHX reductase (r2166)
   ATP + (S)-NADPHX => ADP + NADPH + Orthophosphate  (cytoplasm)
   Genes: 1176690;1186340;53577;1166490;1218839;1137319;1091266;1091942;1218838;1091541;1069133;1076279;1073198;1124664;1124665;1124663;1109021;1109022;1109023

1416. Hydration of NADPH at high temperatures (NE18)
   H2O + NADPH => (S)-NADPHX  (cytoplasm)

1417. Glyceraldehyde 3-phosphate dehydrogenase side activity (r2167)
   H2O + NADH => (R)-NADHX  (cytoplasm)
   Genes: 1159183;1108561;1108562;1108563;1186087;1166255;1145794;1145793;56485;1124200;1124201;1124202;1176366;1026331;1026332;1137000;1092173;1077228;1091704;1072887;1091895;1078478;1153090;1026339

1418. Glyceraldehyde 3-phosphate dehydrogenase side activity (r2168)
   H2O + NADH => (S)-NADHX  (cytoplasm)
   Genes: 1159183;1108561;1108562;1108563;1186087;1166255;1145794;1145793;56485;1124200;1124201;1124202;1176366;1026331;1026332;1137000;1092173;1077228;1091704;1072887;1091895;1078478;1153090;1026339

1419. Glyceraldehyde 3-phosphate dehydrogenase side activity (r2169)
   H2O + NADPH => (R)-NADPHX  (cytoplasm)
   Genes: 1159183;1108561;1108562;1108563;1186087;1166255;1145794;1145793;56485;1124200;1124201;1124202;1176366;1026331;1026332;1137000;1092173;1077228;1091704;1072887;1091895;1078478;1153090;1026339

1420. Glyceraldehyde 3-phosphate dehydrogenase side activity (r2170)
   H2O + NADPH => (S)-NADPHX  (cytoplasm)
   Genes: 1159183;1108561;1108562;1108563;1186087;1166255;1145794;1145793;56485;1124200;1124201;1124202;1176366;1026331;1026332;1137000;1092173;1077228;1091704;1072887;1091895;1078478;1153090;1026339

1421. Phytase side reaction (r2172)
   H2O + O-Phosphotyrosine => Orthophosphate + L-Tyrosine  (extracellular)
   Genes: 1169506;1130335;47229;1043895;1114684;1141254;1180740;1187194;190797;1094415;1094533;1094807;1126420;1126419;1126418;1221888;1177754;1071798;1071140;1069855;1110776;1110775;1110774;1098887;1075209;1189522

1422. Arsenate reductase (r2176)
   NADPH + Arsenic acid => H2O + NADP+ + Arsenous acid  (cytoplasm)
   Genes: 43869

1423. Arsenate reductase (r2177)
   NADH + Arsenic acid => H2O + NAD+ + Arsenous acid  (cytoplasm)
   Genes: 43869

1424. L-methioninase (r2179), EC 4.4.1.11
   H+ + H2O + L-Methionine => Ammonium + Methanethiol + 2-Oxobutanoate  (extracellular)
   Genes: 1130928;1161640;1115415;1115416;1115414;1099810;1099809;1099811;1181225;54281;1170083;1079940;1156125;1080599;1080063;1149106;1075458;1069839;1071901;1141648

1425. Superoxide dismutase (r2180), EC 1.15.1.1
   H+ + Superoxide => Hydrogen peroxide + Oxygen  (extracellular)
   Genes: 1067693;1111031;1111032;1111030;1222389;1154134;1187337;1068318;1126676;1126675;1126677;45439;1177932;1093773;1138531;1093914;1063941;1094453;1160003;1167442;1146857;55040;1187338;1154135;1126679;1126680;1126678;1138532;1160004;1146856;1032872;1167443;1111034;1111033;1111035;1177933;1094200;1094335;1094725;1078285;1076362;1073072

1426. Indoleacetaldoxime dehydratase (r2185), EC 4.99.1.6
   (E)-indol-3-ylacetaldoxime => H2O + 3-Indoleacetonitrile  (extracellular)

1427. Gallate decarboxylase (r2186), EC 4.1.1.59
   Gallic acid => CO2 + pyrogallol  (cytoplasm)

1428. Glycyrrhizinate beta-glucuronidase (r2187), EC 3.2.1.128
   H2O + Glycyrrhizinic acid => Glycyrrhetinic acid + 2-(β-D-glucopyranosyluronic acid)-D-glucuronic acid  (extracellular)

1429. Spontaneous oxidation of methionine (NE19)
   Hydrogen peroxide + L-Methionine => H2O + Methionine S-oxide  (extracellular)

1430. Putrescine oxidase (r2309), EC 1.4.3.10
   H2O + Oxygen + Putrescine => Hydrogen peroxide + Ammonia + 4-aminobutanal  (extracellular)
   Genes: 1161388;1200857;1130617;1155977;1180957;1080173;1099368;1148935;1114971;1200853;1169758;1062712;1114970;1063078;1080432;1200855;1099367;1131707;1065664;192222;1081791;1181893;1101117;1101118;1101119;1149651;1149661;1170905;1162261;1081822;1081805;1116727;1116726;1116725;1156569;1156570;1068849;1065081;1005001;1142235;1068803;1099369;1114972;1079888;1200860;122043;1083764;1131871;1084139;1171077;1083136;1068442;1149775;1059125;1060962;36500

1431. Catalase (r2315), EC 1.11.1.6
   2 Hydrogen peroxide => 2 H2O + Oxygen  (peroxisome)
   Genes: 1059415;1117045;1162415;1101432;1117044;1101433;1101431;1082846;1067536;1149850;1082669;1005863;1171199;1142353;1156696;1131985;1182067;1117046;206339;1063804;1083568;1093441;1093571;1092913;1059332;1065587;1065566;191570;1153876;1177488;1138093 or 1203447;1131509;1100815;1156466;1100814;1078416;1081071;1149530;1081320;1116418;1116419;1073996;1203450;1181727;1170694;1092972;1093602;1220850;1138026;1177423;1066733;1059266;1153821;1081268;184540;1203448;1078892;1092715;1220849;1068881;213578;1181726;1116417;1073037;1100813;1203446;1080630;1170693;1116420;1100816;1220847;1153820;1159746;1162109 or 1158384;1121795;1135597;1121793;1121794;1174920;1152076;1106157;1106158;1106159;1214146;1184927;1069120;1090019;1165144;1088183;1071687;1076708;1089387;206591

1432. Superoxide dismutase (r2320), EC 1.15.1.1
   H+ + Superoxide => Oxygen + Hydrogen peroxide  (mitochondrion)
   Genes: 1206879;1118127;1118128;1157082;1073491;1102519;1102518;1071968;1172040;1082483;1182766;1082776;1132793;1163072;1150310;1083782;35556;1206882;1102520;1118129;1068983;1084054;1150312;1172042;1157084;172390;1118135;1118134;1118133;1132795;1009297;1102525;1102526;1102524;1182768;1142980;1142979;1082347;1163074;1083187;1078377;1075845;1073767;1142976

1433. Lipase (r2337), EC 3.1.1.3
   3 H2O + Triolein => 3 Octadecenoate + Glycerol  (extracellular)

1434. Aminoacyl-tRNA synthetase (Val) (r2403)
   ATP + L-Valine + Aminoacyl-tRNA (Val) => AMP + Pyrophosphate + Aminoacyl-tRNA (Val) loaded  (cytoplasm)
   Genes: 1109344;1124976;1153433;1159446;1092410;194077;1064342;1028654;1092396;1092421;1068232;1186511;1062825;1166654;1176899;1137523;1124978;1109345;1109346;1124977;1092239;1092294;1092400;214511;1153432;1153446;1186510;1109343;1109342;1109341;1124974;1124975;1124973;1166653;1028652;1176898;1159445;1159444;1137522;1070040;1071975;1124979;1124980;1137524;1166655;1109347;1109348;1075092;1176900;1186512;1028655;1092476;1092299;1072729;1074403;1028656;1146155;1146154;1146157;1146156

1435. Aminoacyl-tRNA synthetase (Leu) (r2408)
   ATP + L-Leucine + Aminoacyl-tRNA (Leu) => AMP + Pyrophosphate + Aminoacyl-tRNA (Leu) loaded  (cytoplasm)
   Genes: 1189412;1069078;1098100;1097926;1130154;1161191;1141114;1130152;1130153;1114501;1114502;1114503;1098635;1075278;1075295;1169400;1155699;1180598;1043379;52554;1148629;1148630;1043383 or 1119900;1086398;1119899;1074142;1086404;1151165;1163928;1119901;1134060;1063336;1074676;1086730;1173315;1104270;1104271;1104272;1157667;183116;1183646;1209903;1151164;1157666;1183645;1173314;1163927;1134059;1119897;1119898;1119896;1104269;1104268;1104267;1013829;1086752;1086798;124156;1078787;1143675;1143676;1072678;1181494;1161892;1202594;1131233;1170403;1086210;1075544;1170404;1161893;1131234;1202596;211108;1181495

1436. Aminoacyl-tRNA synthetase (Ile) (r2410)
   ATP + L-Isoleucine + Aminoacyl-tRNA (Ile) => AMP + Pyrophosphate + Aminoacyl-tRNA (Ile) loaded  (cytoplasm)
   Genes: 1069916;1097723;1180294;1042259;1155500;1077336;1114103;1169185;1114105;1114104;1189193;1129757;1161049;1140817;52642;1098171;1075389;1098629;1129756;1129755;1148448 or 1103172;212883;1084654;1073655;1150655;1157301;1172526;1074060;1084504;1183073;1084595;1118790;1118791;1072299;1103175;1103176;1207923;1084384;1084618;1070387;1072402;1103173;1103174;1118789;1118788;1163378;1183072;1010676;1172525;1133277;1118787

1437. Aminobutyraldehyde dehydrogenase (r2348), EC 1.2.1.19
   H2O + NAD+ + 4-aminobutanal => 4-Aminobutanoate + NADH  (cytoplasm)

1438. Urethane amidohydrolase (decarboxylating) (r2359), EC 3.5.1.75
   H2O + Urethane => CO2 + Ethanol + Ammonia  (extracellular)

1439. Alkanesulfonate monooxygenase (r2360), EC 1.14.14.5
   NADPH + Oxygen + Ethanesulfonic acid => Acetaldehyde + H2O + Sulfite + NADP+  (cytoplasm)
   Genes: 1220104;1166848;1093628;1061816;1153641;1093167;1062501;1177170;1093408;134912;1064388;1177169;1186710;1137790

1440. Hydroquinone oxygenase (r2363), EC 1.14.13.-
   NADPH + Oxygen + Hydroquinone => Benzene-1,2,4-triol + H2O + NADP+  (cytoplasm)

1441. 3 cycles of beta oxidation + isomerization (r2366)
   Octadecenoyl-CoA + 3 CoA + 3 H2O + 3 FAD + 3 NAD+ => 3 Acetyl coenzyme A + 3 FADH2 + Dodec-2-enoyl-CoA + 3 NADH  (peroxisome)

1442. Regernation of peroxisomal FAD (r2369)
   FADH2 + Oxygen => FAD + Hydrogen peroxide  (peroxisome)

1443. Glutathione-disulfide reductase (r2375), EC 1.8.1.7
   NADPH + Oxidized glutathione => NADP+ + 2 Glutathione  (mitochondrion)
   Genes: 1065637;1159664;1063252;1177268;1030008;1109988;1109990;1109989;1093392;1093208;1125624;1125625;1125626;1153721;1166920;213429;1092772;1137881;1063346;1146385;1146386;1186786

1444. D-arabinono-1,4-lactone oxidase (r2383), EC 1.1.3.37
   D-Arabinono-1,4-lactone + Oxygen => Hydrogen peroxide + D-erythro-ascorbic acid; dehydro-D-arabinono-1,4-lactone  (cytoplasm)
   Genes: 1177249;1029928;1093684;1092813;1153705;191251;1186768;1092944;1137861;1125583;1125581;1125582;1062218;1109946;1109944;1109945;1166903;1166902;1159648;1062921;1060883;1146367

1445. DNA-directed DNA polymerase (DNApolymm)
   dGTP + dATP + dCTP + dTTP => Deoxyribonucleic acid  (mitochondrion)
   Genes: 1181686;1116350;1100746;1203272;1081664;185612;1170634;1065682;1156440;1149488;1203274;1116351;1203270;1100747;1066129;1081059;1131453;1203276;1162071;1062607;1100745;1116349;1081344

1446. DNA-directed RNA polymerase (RNApolymm)
   ATP + GTP + CTP + UTP => Ribonucleic acid  (mitochondrion)
   Genes: 1087062;1120366;1210985;1076225;1210989;1151399;1157853;1164229;1086411;1104736;1104735;1173729;48810;1183967;1134455;1120367;1076819;1086388;1120368;1210993;1073680;1134454;1173728;48809;1164228;1183966;1210981;1143924;1143923;1104734

1447. Lumped beta oxidation for unsaturated fatty acid (r2586)
   Octadecadienoyl-CoA + 7 CoA + 9 H2O + 7 FAD + 9 NAD+ => 7 Acetyl coenzyme A + 7 FADH2 + 9 NADH + Acetoacetyl coenzyme A  (peroxisome)

1448. Lumped beta oxidation for unsaturated fatty acid (r2588)
   Octadecatrienoyl-CoA + 7 CoA + 9 H2O + 6 FAD + 9 NAD+ => 7 Acetyl coenzyme A + 6 FADH2 + 9 NADH + Acetoacetyl coenzyme A  (peroxisome)

1449. Lumped beta oxidation for unsaturated fatty acid (r2592)
   Heptadecenoyl-CoA + 7 CoA + 8 H2O + 6 FAD + 8 NAD+ => 7 Acetyl coenzyme A + 6 FADH2 + 8 NADH + Propanoyl-CoA  (peroxisome)

1450. Lumped beta oxidation for unsaturated fatty acid (r2594)
   Hexadecadienoyl-CoA + 6 CoA + 8 H2O + 6 FAD + 8 NAD+ => 6 Acetyl coenzyme A + 6 FADH2 + 8 NADH + Acetoacetyl coenzyme A  (peroxisome)

1451. Lumped beta oxidation for unsaturated fatty acid (r2596)
   Hexadecenoyl-CoA + 6 CoA + 8 H2O + 7 FAD + 8 NAD+ => 6 Acetyl coenzyme A + 7 FADH2 + 8 NADH + Acetoacetyl coenzyme A  (peroxisome)

1452. Lumped beta oxidation for unsaturated fatty acid (r2599)
   Tetradecenoyl-CoA + 5 CoA + 7 H2O + 6 FAD + 7 NAD+ => 5 Acetyl coenzyme A + 6 FADH2 + 7 NADH + Acetoacetyl coenzyme A  (peroxisome)

1453. Beta-glucosidase (beta-1,6) (r2617), EC 3.2.1.21
   H2O + Gentiobiose => 2 D-Glucose  (extracellular)

1454. Alpha-glucosidase (alpha-1,3) (r2618), EC 3.2.1.84
   H2O + Turanose => D-Fructose + alpha-D-Glucose  (extracellular)

1455. Acyl-CoA synthetase (r2621), EC 6.2.1.3
   CoA + ATP + Sebacic acid => AMP + Pyrophosphate + Sebacoyl-CoA  (peroxisome)
   Genes: 1076439;1137313;1077642;1091082;1176684;1091827;1153293;1076387;1091534;48951

1456. Acyl-CoA synthetase (r2622), EC 6.2.1.3
   CoA + ATP + Decanoate => AMP + Pyrophosphate + Decanoyl-CoA  (peroxisome)
   Genes: 1099816;1149108;1064777;1079771;1099815;1061581;1170086;1181228;1130931;1156127;1080203;188673;1161643;1115421;1115420;1201672;1181229;1170087;1001762;1161644;1130932;142854 or 1076439;1137313;1077642;1091082;1176684;1091827;1153293;1076387;1091534;48951

1457. Acyl-CoA synthetase (r2624), EC 6.2.1.3
   CoA + ATP + Octanoate => AMP + Pyrophosphate + Octanoyl-CoA  (peroxisome)
   Genes: 1099816;1149108;1064777;1079771;1099815;1061581;1170086;1181228;1130931;1156127;1080203;188673;1161643;1115421;1115420;1201672;1181229;1170087;1001762;1161644;1130932;142854 or 1076439;1137313;1077642;1091082;1176684;1091827;1153293;1076387;1091534;48951

1458. Acyl-CoA synthetase (r2626), EC 6.2.1.3
   CoA + ATP + Hexanoate => AMP + Pyrophosphate + Hexanoyl-CoA  (peroxisome)
   Genes: 1099816;1149108;1064777;1079771;1099815;1061581;1170086;1181228;1130931;1156127;1080203;188673;1161643;1115421;1115420;1201672;1181229;1170087;1001762;1161644;1130932;142854 or 1076439;1137313;1077642;1091082;1176684;1091827;1153293;1076387;1091534;48951

1459. Acyl-CoA synthetase (r2628), EC 6.2.1.3
   CoA + ATP + Heptanoate => AMP + Pyrophosphate + Heptanoyl-CoA  (peroxisome)
   Genes: 1099816;1149108;1064777;1079771;1099815;1061581;1170086;1181228;1130931;1156127;1080203;188673;1161643;1115421;1115420;1201672;1181229;1170087;1001762;1161644;1130932;142854 or 1076439;1137313;1077642;1091082;1176684;1091827;1153293;1076387;1091534;48951

1460. AMP deaminase (r2646), EC 3.5.4.6
   AMP + H2O => IMP + Ammonia  (cytoplasm)
   Genes: 1221215;1092854;1153918;1066218;1221219;1067265;1186984;1110403;1110402;1177530;1159810;1110401;1126041;1126042;1126043;1092868;1093035;1063004;1221213;1138137;1167109;54762

1461. Amine oxidase (r2647), EC 1.4.3.4
   H2O + Oxygen + Tyramine => Hydrogen peroxide + Ammonia + Tyrosol  (extracellular)
   Genes: 1161353;1148876;1065487;1099297;1200696;1114899;1155948;1080460;1099296;1099295;1169682;1067090;1200694;1180918;1114898;1114897;1080358;1059529;1079907;1080553;1080200;1079952;1155949;1148877;1114902;1114901;1114900;1180919;1061713;1059218;1062379;54408;1169683;1099300;1099298;1099299;1200700;43473;1079707;1180920;1099302;1099303;1169684;1062848;1080211;1155950;1059067;43469;1200707;1114905;1114904;1148878;1200703;1064625;1080070;1114903;1099301;1141411;1130546

1462. Amine oxidase (r2648), EC 1.4.3.4
   H2O + Oxygen + Histamine => Hydrogen peroxide + Ammonia + Histaminol  (extracellular)
   Genes: 1161353;1148876;1065487;1099297;1200696;1114899;1155948;1080460;1099296;1099295;1169682;1067090;1200694;1180918;1114898;1114897;1080358;1059529;1079907;1080553;1080200;1079952;1155949;1148877;1114902;1114901;1114900;1180919;1061713;1059218;1062379;54408;1169683;1099300;1099298;1099299;1200700;43473;1079707;1180920;1099302;1099303;1169684;1062848;1080211;1155950;1059067;43469;1200707;1114905;1114904;1148878;1200703;1064625;1080070;1114903;1099301;1141411;1130546

1463. Arbutin beta-glucosidase (r2656)
   H2O + Arbutin => D-Glucose + Hydroquinone  (extracellular)

1464. Amygdalin beta-glucosidase (r2657), EC 3.2.1.117
   H2O + (R)-amygdalin => D-Glucose + (R)-prunasin  (extracellular)

1465. Prunasin beta-glucosidase (r2658)
   H2O + (R)-prunasin => D-Glucose + (R)-Mandelonitrile  (extracellular)

1466. Maltitol alpha-glucosidase (r2660)
   H2O + Maltitol => alpha-D-Glucose + D-Sorbitol  (extracellular)

1467. Palatinose hydrolase (r2661)
   H2O + Palatinose => D-Fructose + alpha-D-Glucose  (extracellular)

1468. Glucoamylase (r2668), EC 3.2.1.48
   H2O + Glycogen => alpha-D-Glucose  (extracellular)
   Genes: 1092866;1092645;213597;1066018;1153878;1167075;1177490;1110315;1186950;1064810;1030894;1093300;1067967;1030904;1159775;1110314;1110316;1030906;1125955;1125953;1125954;1030913;1030899;1030896;1030902;1030910;1138095

1469. Iron sulfur cluster formation (4Fe4S) (r2674)
   4 Fe2+ + 4 L-Cysteine => 4 L-Alanine + Iron-sulfur cluster (4F4S)  (mitochondrion)
   Genes: 1156046;1156047;1000916;1141511;54354;1161486;1061440;1169898;1181063;1079818;1115160;1115159;1115158;1115161;1130748;1099555;1099554;1099553;1099552;1149017;1079949;1080324;1075849;1149012;1070185;1000915;1080424;1076718 and 1031534;1146632;1146633;1167189;1110534;1110535;1110536;1126175;1126176;1126177;1187069;1138228;1094232;1094816;1094775;1177621;1031541;1070755;1066624;1060937 and 1179102;1188167;1147518;1168223;1139674

1470. Iron sulfur cluster formation (2Fe2S) (r2675)
   2 Fe2+ + 2 L-Cysteine => 2 L-Alanine + Iron-sulfur cluster (2F2S)  (mitochondrion)
   Genes: 1156046;1156047;1000916;1141511;54354;1161486;1061440;1169898;1181063;1079818;1115160;1115159;1115158;1115161;1130748;1099555;1099554;1099553;1099552;1149017;1079949;1080324;1075849;1149012;1070185;1000915;1080424;1076718 and 1031534;1146632;1146633;1167189;1110534;1110535;1110536;1126175;1126176;1126177;1187069;1138228;1094232;1094816;1094775;1177621;1031541;1070755;1066624;1060937 and 1179102;1188167;1147518;1168223;1139674

1471. Alpha-glucosidase (alpha-1,3) (r2679), EC 3.2.1.84
   H2O + Turanose => D-Fructose + alpha-D-Glucose  (cytoplasm)

1472. Vanillyl alcohol oxidase (r2687), EC 1.1.3.38
   Oxygen + Vanillyl alcohol => Hydrogen peroxide + Vanillin  (peroxisome)
   Genes: 1062965;189030;1066612;1130533;1080264;1079721;1148869;1080450;1169669;1066622

1473. Amidase (r2691), EC 3.5.1.4
   H+ + H2O + Propionamide => Propanoate + Ammonium  (extracellular)
   Genes: 1075117;1133050;1084407;1172305;1069089;215072;1084594;1133049;1207501;1163265;1078897;43917;1102925;1118540;1084376;1207505;1118541;1102926;1084860;1172304;1075906;1182963;1224695;1178828;1065548;1187991;39181;1154698;1160406;1127973;1095764;1112325;1224692;1139403;1168059;1127975;1095856;1224701;1127974;1224698;1112326;1063606;1095762;1062700;1112327;1143139;1150484 or 1088260;1213531;1135412;1158272;1072296;1121457;1121458;1089642;1121456;1077851;1151927;36604;1089779;1165004;1174726;1105820;1184781;1105821;1105819;1068901

1474. acetamidase (r2692), EC 3.5.1.4
   H2O + acetamide => Acetate + Ammonia  (extracellular)
   Genes: 1075117;1133050;1084407;1172305;1069089;215072;1084594;1133049;1207501;1163265;1078897;43917;1102925;1118540;1084376;1207505;1118541;1102926;1084860;1172304;1075906;1182963;1224695;1178828;1065548;1187991;39181;1154698;1160406;1127973;1095764;1112325;1224692;1139403;1168059;1127975;1095856;1224701;1127974;1224698;1112326;1063606;1095762;1062700;1112327;1143139;1150484

1475. cis-3-hydroxy-L-proline dehydratase (r2698), EC 4.2.1.-
   cis-3-hydroxy-L-proline => H2O + 1-pyrroline-2-carboxylate  (cytoplasm)
   Genes: 1207455;1133024;1182947;1163249;1172279;1085086;1071435;1102895;1150465;1157202;1207457;1118507;1118505;1084360;1207459;1078643;1102893;1102894;1118506;1084682;43942;1077680;1143131

1476. 1-Pyrroline-2-carboxylate reductase (r2700), EC 1.5.1.1
   NADPH + 1-pyrroline-2-carboxylate => NADP+ + L-Proline  (cytoplasm)
   Genes: 1160399;1096185;1095461;1096047;1224645;1127951;1127952;1127953;1187982;1064213;1139388;1112303;1112304;1112305;1168050;1064828;1178814;1059653;179947;1096054;1224649;1112306;1178815;1112307;179558;1096335;1112308;1095649;1187983;1068592;1068590;1127956;1127954;1127955;1060517;1154685

1477. trans-3-hydroxy-L-proline dehydratase (r2699), EC 4.2.1.77
   trans-3-hydroxy-L-proline => H2O + 1-pyrroline-2-carboxylate  (cytoplasm)
   Genes: 1090397;1090365;51523;1068393;1175882;1090325;1136525;1152673;1061339;1060905

1478. GTP cyclohydrolase II (r2702), EC 3.5.4.25
   GTP + 3 H2O => Formate + Pyrophosphate + 2,5-diamino-6-(1-D-ribosylamino)pyrimidin-4(3H)-one 5'-phosphate  (cytoplasm)
   Genes: 1098277;1098274;47468;1042082;1114072;1114070;1114071;1180257;1129724;1129722;1129723;1169155;1189160;1140781;1075022;1073800;1076959;1097819

1479. HTP reductase (r2704), EC 1.1.1.302
   NADPH + 2,5-diamino-6-(1-D-ribosylamino)pyrimidin-4(3H)-one 5'-phosphate => NADP+ + 2,5-diamino-6-(5-phosphono)ribitylamino-4(3H)-pyrimidinone  (cytoplasm)
   Genes: 1182075;1171211;171353;1162422;1131997;1204753

1480. DRAP deaminase (r2705), EC 3.5.4.26
   H2O + 2,5-diamino-6-(5-phosphono)ribitylamino-4(3H)-pyrimidinone => 2 Intracellular protons + Ammonia + 5-amino-6-(5-phospho-β-D-ribosylamino)uracil  (cytoplasm)
   Genes: 1135546;1165099;1174865;1184879;137221;1213906 or 1104837;1104836;1211185;1173803;48862;1134528;1120470;1120469;1164294;1151436;1075680;1184038;1086633;1086405;1072594;1157889;1211188;1086890;1120468;1070904

1481. Catechol oxidase (r2801), EC 1.1.3.14
   Oxygen + 2 Catechol => 2 H2O + 2 1,2-benzoquinone  (extracellular)
   Genes: 1008373;1171775;1182561;1142820;55324;1162875;1132542;1150128;1156942

1482. Regernation of extracellular FAD (r2813)
   Oxygen + FADH2 => Hydrogen peroxide + FAD  (extracellular)

1483. Isocitrate dehydrogenase (NADP+) (r2829), EC 1.1.1.42
   NADP+ + Isocitrate <=> CO2 + NADPH + 2-Oxoglutarate  (peroxisome)
   Genes: 1023708;1152532;1090268;1068297;1107351;1158777;1107350;1107349;1122986;1122985;1088476;47150;1122987;1065148;1175665;1089787;1185552;1136320;1165744;1064799;1136321;1107353;1107354;1107352;1185553;1158778;1165745;1023711;1122990;1122988;1122989;1062471;1152533;1088032;47151;1089933;1089288;1175666;1079002;1073912;1145346;1145347

1484. NAD(P) transhydrogenase (r2834)
   NAD+ + NADPH <=> NADH + NADP+  (mitochondrion)
   Genes: 1215583;1088765;1061614;1136133;1215581;1165606;1107045;1122682;1215585;1152411;1158683;1107046;1122683;1185407;1175474;1215587;1089501;1066713;138792;1215577;1145220;1022915

1485. NAD kinase (r2835), EC 2.7.1.23
   ATP + NAD+ => ADP + NADP+  (mitochondrion)
   Genes: 1090891;1217476;1123877;1108238;192414;1060308;1217480;1108237;1068795;1090582;1123876;1176174;1166129;1136814;1217478;1185953;1159071;1152921;1090548;1108236;1073586;1123875

1486. NAD kinase (r2836), EC 2.7.1.86
   ATP + NADH => ADP + NADPH  (mitochondrion)
   Genes: 1090891;1217476;1123877;1108238;192414;1060308;1217480;1108237;1068795;1090582;1123876;1176174;1166129;1136814;1217478;1185953;1159071;1152921;1090548;1108236;1073586;1123875

1487. Catalase (r2849), EC 1.11.1.6
   2 Hydrogen peroxide => 2 H2O + Oxygen  (mitochondrion)

1488. Acyl-CoA synthetase (r2851), EC 6.2.1.3
   CoA + ATP + Eicosanoate => Eicosanoyl-CoA + AMP + Pyrophosphate  (peroxisome)
   Genes: 1099816;1149108;1064777;1079771;1099815;1061581;1170086;1181228;1130931;1156127;1080203;188673;1161643;1115421;1115420;1201672;1181229;1170087;1001762;1161644;1130932;142854 or 1076439;1137313;1077642;1091082;1176684;1091827;1153293;1076387;1091534;48951

1489. Biotin sulfoxide reductase (r2127), EC 1.-.-.-
   NADH + biotin sulfoxide => Biotin + H2O + NAD+  (cytoplasm)

1490. Spontaneous oxidation of biotin (NE13)
   Biotin + Hydrogen peroxide => H2O + biotin sulfoxide  (cytoplasm)

1491. Biotin sulfoxide reductase (r2128), EC 1.-.-.-
   NADPH + biotin sulfoxide => Biotin + H2O + NADP+  (cytoplasm)